Organism: Rattus norvegicus (translated from human by orthology)

Regulation collected from pathway and interaction resources:
Prkaca activates [this gene product] [HPRD, HPRD-phos, KEGG, PhosphoPoint, PhosphoSite, SIGNOR, iPTMnet, phosphoELM; PMID 12538592, 10601308, 11018028, 15853814]
A0A8I6B409 activates [this gene product] [CA1, Cui2007, Wang; PMID 7637786, 8756648]
Calm1 (Calmodulin-1) activates [this gene product] [CA1, Cui2007, Wang; PMID 7637786, 8756648]
Calm2 activates [this gene product] [CA1, Cui2007, Wang; PMID 7637786, 8756648]
Calm2-ps2 activates [this gene product] [CA1, Cui2007, Wang; PMID 7637786, 8756648]
A0A0G2K8L3 inhibits [this gene product] [SIGNOR, Wang, iPTMnet; PMID 17110335]
Camk2a activates [this gene product] [CA1, Cui2007, Wang; PMID 9281359]
Mapk8ip1 activates [this gene product] [CA1, Cui2007, Wang; PMID 12024021]
Ngf (Beta-nerve growth factor) activates [this gene product] [REACH, Wang; PMID 30582008]
Ntrk1 (High affinity nerve growth factor receptor) activates [this gene product] [HPRD, Wang; PMID 15513915]
Signalling regulators without a cited paper, each activates [this gene product]: A6I1C1 [KEGG]; Ccnb1, Cdk1, Cdk2, F7EW79, Pi4ka [Wang]; Ptk2 [KEGG, Wang]
Signalling regulators without a cited paper, each inhibits [this gene product]: Chek1, Plk3 [Wang]
A0A0G2JSI8 regulates transcription of [this gene product] [HTRIdb; PMID 20610535]
Ctnnb1 induces transcription of [this gene product] [TFactS; PMID 16132617]
Jun (Transcription factor Jun) induces transcription of [this gene product] [ExTRI, NTNU.Curated; PMID 15798216]
Prdm14 regulates transcription of [this gene product] [PAZAR, ReMap, DoRothEA confidence B; PMID 20953172]
Binding partners, no direction known: A6K4L3 [CA1, Cui2007, Wang; PMID 14622581]; Cacng3 [KEGG, Wang]; Grb2 [Cui2007, Wang]

Target: Rasgrf1
Identifier: F1LM43